Organism: Salmonella enterica subsp. enterica serovar Typhimurium str. 14028S. Proteins placed by automatic annotation (unreviewed entries).

Sub-pathway: (S)-malate from isocitrate
Step 2 of 2: malate synthase (EC 2.3.3.9). Genes: aceB (STM14_5029, A0A0F6BA18)
  glyoxylate + acetyl-CoA + H2O = (S)-malate + CoA + H(+) [RHEA:18181]

Pathway: glyoxylate cycle (carbohydrate metabolism) in Salmonella enterica subsp. enterica serovar Typhimurium str. 14028S.
